Pathway: Terpenoid backbone biosynthesis - Ctenopharyngodon idella (grass carp)
KEGG pathway cide00900
Organism: Ctenopharyngodon idella (grass carp) (Eukaryotes > Animals > Fishes > Cypriniformes)
The steps and any description are KEGG's general ones. This genome's genes are matched to them by orthology.
Class: Metabolism > Metabolism of terpenoids and polyketides

C5 isoprenoid biosynthesis, mevalonate pathway (module M00095, complete in this genome)
Step 1: Acetyl-CoA <=> Acetoacetyl-CoA. 2 Acetyl-CoA <=> CoA + Acetoacetyl-CoA (R00238, EC 2.3.1.9). Catalysed by acetyl-CoA C-acetyltransferase: acat2 (127501888), acat1 (127521213).
Step 2: Acetoacetyl-CoA + Acetyl-CoA => (S)-3-Hydroxy-3-methylglutaryl-CoA. (S)-3-Hydroxy-3-methylglutaryl-CoA + CoA <=> Acetyl-CoA + H2O + Acetoacetyl-CoA (R01978, EC 2.3.3.10). Catalysed by hydroxymethylglutaryl-CoA synthase: hmgcs1 (127520922).
Step 3: (S)-3-Hydroxy-3-methylglutaryl-CoA => (R)-Mevalonate. Reaction R02082. No gene is listed for this step.
Step 4: (R)-Mevalonate => (R)-5-Phosphomevalonate. ATP + (R)-Mevalonate <=> ADP + (R)-5-Phosphomevalonate (R02245, EC 2.7.1.36). Catalysed by mevalonate kinase: mvk (127512770).
Step 5: (R)-5-Phosphomevalonate => (R)-5-Diphosphomevalonate. ATP + (R)-5-Phosphomevalonate <=> ADP + (R)-5-Diphosphomevalonate (R03245, EC 2.7.4.2). Catalysed by phosphomevalonate kinase: pmvk (127497294).
Step 6: (R)-5-Diphosphomevalonate => Isopentenyl diphosphate. ATP + (R)-5-Diphosphomevalonate <=> ADP + Orthophosphate + Isopentenyl diphosphate + CO2 (R01121, EC 4.1.1.33). Catalysed by diphosphomevalonate decarboxylase: mvda (127500325).
Step 7: Isopentenyl diphosphate <=> Dimethylallyl diphosphate (R01123, EC 5.3.3.2). Catalysed by isopentenyl-diphosphate Delta-isomerase: idi1 (127506196).

C10-C20 isoprenoid biosynthesis, non-plant eukaryotes (module M00367, complete in this genome)
Step 1: Dimethylallyl diphosphate + Isopentenyl diphosphate => Geranyl diphosphate. Dimethylallyl diphosphate + Isopentenyl diphosphate <=> Diphosphate + Geranyl diphosphate (R01658, EC 2.5.1.1). Catalysed by farnesyl diphosphate synthase: fdps (127497754); geranylgeranyl diphosphate synthase, type III: ggps1 (127525479).
Step 2: Geranyl diphosphate + Isopentenyl diphosphate => trans,trans-Farnesyl diphosphate. Geranyl diphosphate + Isopentenyl diphosphate <=> Diphosphate + trans,trans-Farnesyl diphosphate (R02003, EC 2.5.1.10). Catalysed by farnesyl diphosphate synthase: fdps; geranylgeranyl diphosphate synthase, type III: ggps1.
Step 3: trans,trans-Farnesyl diphosphate + Isopentenyl diphosphate => Geranylgeranyl diphosphate. trans,trans-Farnesyl diphosphate + Isopentenyl diphosphate <=> Diphosphate + Geranylgeranyl diphosphate (R02061, EC 2.5.1.29). Catalysed by geranylgeranyl diphosphate synthase, type III: ggps1.

Further reactions
trans,trans-Farnesyl diphosphate => ditrans,polycis-Polyprenyl diphosphate. trans,trans-Farnesyl diphosphate + n Isopentenyl diphosphate <=> ditrans,polycis-Polyprenyl diphosphate + n Diphosphate (R05556, EC 2.5.1.87). Catalysed by ditrans,polycis-polyprenyl diphosphate synthase: dhdds (127497234).
trans,trans-Farnesyl diphosphate => all-trans-Decaprenyl diphosphate. trans,trans-Farnesyl diphosphate + 7 Isopentenyl diphosphate <=> all-trans-Decaprenyl diphosphate + 7 Diphosphate (R09249, EC 2.5.1.91). Catalysed by decaprenyl-diphosphate synthase subunit 1: pdss1 (127505701); decaprenyl-diphosphate synthase subunit 2: pdss2 (127525342).
trans,trans-Farnesyl diphosphate => S-Farnesyl protein. trans,trans-Farnesyl diphosphate + Protein-cysteine <=> S-Farnesyl protein + Diphosphate (R09844, EC 2.5.1.58). Catalysed by protein farnesyltransferase subunit beta: fntb (127502024); protein farnesyltransferase/geranylgeranyltransferase type-1 subunit alpha: fnta (127494156).
S-Farnesyl protein => Protein C-terminal S-farnesyl-L-cysteine. S-Farnesyl protein + H2O <=> Protein C-terminal S-farnesyl-L-cysteine + Peptide (R09845, EC 3.4.24.84). Catalysed by STE24 endopeptidase: zmpste24 (127498297).
Protein C-terminal S-farnesyl-L-cysteine => Protein C-terminal S-farnesyl-L-cysteine methyl ester. S-Adenosyl-L-methionine + Protein C-terminal S-farnesyl-L-cysteine <=> S-Adenosyl-L-homocysteine + Protein C-terminal S-farnesyl-L-cysteine methyl ester (R04496, EC 2.1.1.100). Catalysed by protein-S-isoprenylcysteine O-methyltransferase: icmt (127504463).
Farnesylcysteine => 2-trans,6-trans-Farnesal. Farnesylcysteine + Oxygen + H2O <=> 2-trans,6-trans-Farnesal + L-Cysteine + Hydrogen peroxide (R09562, EC 1.8.3.5, 1.8.3.6). Catalysed by prenylcysteine oxidase / farnesylcysteine lyase: pcyox1 (127520799).

Modules complete in this genome
C10-C20 isoprenoid biosynthesis, non-plant eukaryotes (M00367)
C5 isoprenoid biosynthesis, mevalonate pathway (M00095)
